One subsystem of EMBL GEMs Thermobacillus composti KWC4, a genome-scale metabolic model of Thermobacillus composti KWC4: 105 reactions and 41 genes.
The model file names no subsystems; reactions are grouped by the subsystem or pathway that their identifiers have in BiGG, VMH, KEGG or MetaCyc, so a group may be only a fragment of its pathway.

reaction | equation | compartment | EC | gene rule | PMID
3-oxoacyl-[acyl-carrier-protein] reductase (n-C4:0) | Acetoacetyl-ACP + H+ + Nicotinamide adenine dinucleotide phosphate - reduced <=> (3R)-3-Hydroxyacyl-[acyl-carrier protein] + Nicotinamide adenine dinucleotide phosphate | cytosol | 1.1.1.100 | WP_015254055.1 or WP_015254902.1 | -
3-hydroxyacyl-[acyl-carrier-protein] dehydratase (n-C4:0) | (3R)-3-Hydroxyacyl-[acyl-carrier protein] => But-2-enoyl-[acyl-carrier protein] + H2O | cytosol | 4.2.1.58 | - | -
Enoyl-[acyl-carrier-protein] reductase (NADH) (n-C4:0) | But-2-enoyl-[acyl-carrier protein] + H+ + Nicotinamide adenine dinucleotide - reduced => Butyryl-ACP (n-C4:0ACP) + Nicotinamide adenine dinucleotide | cytosol | 2.3.1.- | - | -
3-oxoacyl-[acyl-carrier-protein] synthase (n-C6:0) | Butyryl-ACP (n-C4:0ACP) + H+ + Malonyl-[acyl-carrier protein] => 3-Oxohexanoyl-[acyl-carrier protein] + Acyl carrier protein + CO2 | cytosol | 2.3.1.86 | WP_015255002.1 or WP_015255006.1 | -
3-oxoacyl-[acyl-carrier-protein] reductase (n-C6:0) | 3-Oxohexanoyl-[acyl-carrier protein] + H+ + Nicotinamide adenine dinucleotide phosphate - reduced <=> (R)-3-Hydroxyhexanoyl-[acyl-carrier protein] + Nicotinamide adenine dinucleotide phosphate | cytosol | 2.3.1.86 | WP_015254055.1 or WP_015254902.1 | -
3-hydroxyacyl-[acyl-carrier-protein] dehydratase (n-C6:0) | (R)-3-Hydroxyhexanoyl-[acyl-carrier protein] => H2O + Trans-Hex-2-enoyl-[acyl-carrier protein] | cytosol | 4.2.1.59 | - | -
Enoyl-[acyl-carrier-protein] reductase (NADH) (n-C6:0) | H+ + Nicotinamide adenine dinucleotide - reduced + Trans-Hex-2-enoyl-[acyl-carrier protein] => Hexanoyl-ACP (n-C6:0ACP) + Nicotinamide adenine dinucleotide | cytosol | 2.3.1.- | - | -
3-oxoacyl-[acyl-carrier-protein] synthase (n-C8:0) | H+ + Hexanoyl-ACP (n-C6:0ACP) + Malonyl-[acyl-carrier protein] => 3-Oxooctanoyl-[acyl-carrier protein] + Acyl carrier protein + CO2 | cytosol | 2.3.1.86 | WP_015255002.1 or WP_015255006.1 | -
3-oxoacyl-[acyl-carrier-protein] reductase (n-C8:0) | 3-Oxooctanoyl-[acyl-carrier protein] + H+ + Nicotinamide adenine dinucleotide phosphate - reduced <=> (R)-3-Hydroxyoctanoyl-[acyl-carrier protein] + Nicotinamide adenine dinucleotide phosphate | cytosol | 2.3.1.86 | WP_015254055.1 or WP_015254902.1 | -
3-hydroxyacyl-[acyl-carrier-protein] dehydratase (n-C8:0) | (R)-3-Hydroxyoctanoyl-[acyl-carrier protein] => H2O + Trans-Oct-2-enoyl-[acyl-carrier protein] | cytosol | 4.2.1.59 | - | -
Enoyl-[acyl-carrier-protein] reductase (NADPH) (n-C8:0) | H+ + Nicotinamide adenine dinucleotide phosphate - reduced + Trans-Oct-2-enoyl-[acyl-carrier protein] => Nicotinamide adenine dinucleotide phosphate + Octanoyl-ACP (n-C8:0ACP) | cytosol | 2.3.1.86 | - | -
3-oxoacyl-[acyl-carrier-protein] synthase (n-C10:0) | H+ + Malonyl-[acyl-carrier protein] + Octanoyl-ACP (n-C8:0ACP) => 3-Oxodecanoyl-[acyl-carrier protein] + Acyl carrier protein + CO2 | cytosol | 2.3.1.86 | WP_015255002.1 or WP_015255006.1 | -
3-oxoacyl-[acyl-carrier-protein] reductase (n-C10:0) | 3-Oxodecanoyl-[acyl-carrier protein] + H+ + Nicotinamide adenine dinucleotide phosphate - reduced <=> (R)-3-Hydroxydecanoyl-[acyl-carrier protein] + Nicotinamide adenine dinucleotide phosphate | cytosol | 2.3.1.86 | WP_015254055.1 or WP_015254902.1 | -
3-hydroxyacyl-[acyl-carrier-protein] dehydratase (n-C10:0) | (R)-3-Hydroxydecanoyl-[acyl-carrier protein] => H2O + Trans-Dec-2-enoyl-[acyl-carrier protein] | cytosol | 4.2.1.59 | - | -
Trans-2-decenoyl-ACP isomerase | Trans-Dec-2-enoyl-[acyl-carrier protein] <=> Cis-dec-3-enoyl-[acyl-carrier protein] (n-C10:1) | cytosol | - | - | -
3-oxoacyl-[acyl-carrier-protein] synthase (n-C12:1) | Cis-dec-3-enoyl-[acyl-carrier protein] (n-C10:1) + H+ + Malonyl-[acyl-carrier protein] => 3-oxo-cis-dodec-5-enoyl-[acyl-carrier protein] + Acyl carrier protein + CO2 | cytosol | 2.3.1.41 | WP_015255002.1 or WP_015255006.1 | -
3-oxoacyl-[acyl-carrier-protein] reductase (n-C12:1) | 3-oxo-cis-dodec-5-enoyl-[acyl-carrier protein] + H+ + Nicotinamide adenine dinucleotide phosphate - reduced => (R)-3-hydroxy-cis-dodec-5-enoyl-[acyl-carrier protein] + Nicotinamide adenine dinucleotide phosphate | cytosol | 1.1.1.100 | WP_015254055.1 or WP_015254902.1 | -
3-hydroxyacyl-[acyl-carrier-protein] dehydratase (n-C12:1) | (R)-3-hydroxy-cis-dodec-5-enoyl-[acyl-carrier protein] => H2O + Trans-3-cis-5-dodecenoyl-[acyl-carrier protein] | cytosol | 4.2.1.61 | - | -
Enoyl-[acyl-carrier-protein] reductase (NADPH) (n-C12:1) | H+ + Nicotinamide adenine dinucleotide phosphate - reduced + Trans-3-cis-5-dodecenoyl-[acyl-carrier protein] => Cis-dodec-5-enoyl-[acyl-carrier protein] (n-C12:1) + Nicotinamide adenine dinucleotide phosphate | cytosol | 1.3.1.10 | - | -
3-oxoacyl-[acyl-carrier-protein] synthase (n-C14:1) | Cis-dodec-5-enoyl-[acyl-carrier protein] (n-C12:1) + H+ + Malonyl-[acyl-carrier protein] => 3-oxo-cis-myristol-7-eoyl-[acyl-carrier protein] + Acyl carrier protein + CO2 | cytosol | 2.3.1.41 | WP_015255002.1 or WP_015255006.1 | -
3-oxoacyl-[acyl-carrier-protein] reductase (n-C14:1) | 3-oxo-cis-myristol-7-eoyl-[acyl-carrier protein] + H+ + Nicotinamide adenine dinucleotide phosphate - reduced => (R)-3-hydroxy-cis-myristol-7-eoyl-[acyl-carrier protein] + Nicotinamide adenine dinucleotide phosphate | cytosol | 1.1.1.100 | WP_015254055.1 or WP_015254902.1 | -
3-hydroxyacyl-[acyl-carrier-protein] dehydratase (n-C14:1) | (R)-3-hydroxy-cis-myristol-7-eoyl-[acyl-carrier protein] => H2O + Trans-3-cis-7-myristoleoyl-[acyl-carrier protein] | cytosol | 4.2.1.61 | - | -
Enoyl-[acyl-carrier-protein] reductase (NADPH) (n-C14:1) | H+ + Nicotinamide adenine dinucleotide phosphate - reduced + Trans-3-cis-7-myristoleoyl-[acyl-carrier protein] => Nicotinamide adenine dinucleotide phosphate + Cis-tetradec-7-enoyl-[acyl-carrier protein] (n-C14:1) | cytosol | 1.3.1.10 | - | -
3-oxoacyl-[acyl-carrier-protein] synthase (n-C16:1) | H+ + Malonyl-[acyl-carrier protein] + Cis-tetradec-7-enoyl-[acyl-carrier protein] (n-C14:1) => 3-oxo-cis-palm-9-eoyl-[acyl-carrier protein] + Acyl carrier protein + CO2 | cytosol | 2.3.1.41 | WP_015255002.1 or WP_015255006.1 | -
3-oxoacyl-[acyl-carrier-protein] reductase (n-C16:1) | 3-oxo-cis-palm-9-eoyl-[acyl-carrier protein] + H+ + Nicotinamide adenine dinucleotide phosphate - reduced => (R)-3-hydroxy-cis-palm-9-eoyl-[acyl-carrier protein] + Nicotinamide adenine dinucleotide phosphate | cytosol | 1.1.1.100 | WP_015254055.1 or WP_015254902.1 | -
3-hydroxyacyl-[acyl-carrier-protein] dehydratase (n-C16:1) | (R)-3-hydroxy-cis-palm-9-eoyl-[acyl-carrier protein] => H2O + Trans-3-cis-9-palmitoleoyl-[acyl-carrier protein] | cytosol | 4.2.1.61 | - | -
Enoyl-[acyl-carrier-protein] reductase (NADPH) (n-C16:1) | H+ + Nicotinamide adenine dinucleotide phosphate - reduced + Trans-3-cis-9-palmitoleoyl-[acyl-carrier protein] => Cis-hexadec-9-enoyl-[acyl-carrier protein] (n-C16:1) + Nicotinamide adenine dinucleotide phosphate | cytosol | 1.3.1.10 | - | -
3-oxoacyl-[acyl-carrier-protein] synthase (n-C18:1) | H+ + Cis-hexadec-9-enoyl-[acyl-carrier protein] (n-C16:1) + Malonyl-[acyl-carrier protein] => 3-oxo-cis-vacc-11-enoyl-[acyl-carrier protein] + Acyl carrier protein + CO2 | cytosol | 2.3.1.179 | WP_015255002.1 or WP_015255006.1 | -
3-oxoacyl-[acyl-carrier-protein] reductase (n-C18:1) | 3-oxo-cis-vacc-11-enoyl-[acyl-carrier protein] + H+ + Nicotinamide adenine dinucleotide phosphate - reduced => (R)-3-hydroxy-cis-vacc-11-enoyl-[acyl-carrier protein] + Nicotinamide adenine dinucleotide phosphate | cytosol | 1.1.1.100 | WP_015254055.1 or WP_015254902.1 | -
3-hydroxyacyl-[acyl-carrier-protein] dehydratase (n-C18:1) | (R)-3-hydroxy-cis-vacc-11-enoyl-[acyl-carrier protein] => H2O + Trans-3-cis-11-vacceoyl-[acyl-carrier protein] | cytosol | 4.2.1.61 | - | -
Enoyl-[acyl-carrier-protein] reductase (NADPH) (n-C18:1) | H+ + Nicotinamide adenine dinucleotide phosphate - reduced + Trans-3-cis-11-vacceoyl-[acyl-carrier protein] => Nicotinamide adenine dinucleotide phosphate + Cis-octadec-11-enoyl-[acyl-carrier protein] (n-C18:1) | cytosol | 1.3.1.10 | - | -
Acyl-[acyl-carrier-protein] synthetase (n-C14:0) | Acyl carrier protein + ATP + Tetradecanoate (n-C14:0) => AMP + Myristoyl-ACP (n-C14:0ACP) + Diphosphate | cytosol | 6.2.1.20 | - | -
3-oxoacyl-[acyl-carrier-protein] synthase (n-C16:0) | H+ + Malonyl-[acyl-carrier protein] + Myristoyl-ACP (n-C14:0ACP) => 3-Oxohexadecanoyl-[acyl-carrier protein] + Acyl carrier protein + CO2 | cytosol | 2.3.1.86 | WP_015255002.1 or WP_015255006.1 | -
3-oxoacyl-[acyl-carrier-protein] reductase (n-C16:0) | 3-Oxohexadecanoyl-[acyl-carrier protein] + H+ + Nicotinamide adenine dinucleotide phosphate - reduced <=> R-3-hydroxypalmitoyl-[acyl-carrier protein] + Nicotinamide adenine dinucleotide phosphate | cytosol | 2.3.1.86 | WP_015254055.1 or WP_015254902.1 | -
3-hydroxyacyl-[acyl-carrier-protein] dehydratase (n-C16:0) | R-3-hydroxypalmitoyl-[acyl-carrier protein] => H2O + Trans-Hexadec-2-enoyl-[acyl-carrier protein] | cytosol | 4.2.1.59 | - | -
Enoyl-[acyl-carrier-protein] reductase (NADPH) (n-C16:0) | H+ + Nicotinamide adenine dinucleotide phosphate - reduced + Trans-Hexadec-2-enoyl-[acyl-carrier protein] => Nicotinamide adenine dinucleotide phosphate + Palmitoyl-ACP (n-C16:0ACP) | cytosol | 1.3.1.10 | - | -
3-oxoacyl-[acyl-carrier-protein] synthase (n-C18:0) | H+ + Malonyl-[acyl-carrier protein] + Palmitoyl-ACP (n-C16:0ACP) => 3-Oxooctadecanoyl-[acyl-carrier protein] + Acyl carrier protein + CO2 | cytosol | 2.3.1.41 | WP_015255002.1 or WP_015255006.1 | -
3-oxoacyl-[acyl-carrier-protein] reductase (n-C18:0) | 3-Oxooctadecanoyl-[acyl-carrier protein] + H+ + Nicotinamide adenine dinucleotide phosphate - reduced <=> (R)-3-Hydroxyoctadecanoyl-[acyl-carrier protein] + Nicotinamide adenine dinucleotide phosphate | cytosol | 1.1.1.100 | WP_015254055.1 or WP_015254902.1 | -
3-hydroxyacyl-[acyl-carrier-protein] dehydratase (n-C18:0) | (R)-3-Hydroxyoctadecanoyl-[acyl-carrier protein] => H2O + Trans-octadec-2-enoyl-[acyl-carrier protein] | cytosol | 4.2.1.61 | - | -
Enoyl-[acyl-carrier-protein] reductase (NADPH) (n-C18:0) | H+ + Nicotinamide adenine dinucleotide phosphate - reduced + Trans-octadec-2-enoyl-[acyl-carrier protein] => Nicotinamide adenine dinucleotide phosphate + Octadecanoyl-ACP (n-C18:0ACP) | cytosol | 1.3.1.10 | - | -
Acyl-[acyl-carrier-protein] synthetase  (n-C14:1) | Acyl carrier protein + ATP + Tetradecenoate (n-C14:1) => AMP + Diphosphate + Cis-tetradec-7-enoyl-[acyl-carrier protein] (n-C14:1) | cytosol | 6.2.1.20 | - | -
Acyl-[acyl-carrier-protein] synthetase  (n-C16:0) | Acyl carrier protein + ATP + Hexadecanoate (n-C16:0) => AMP + Palmitoyl-ACP (n-C16:0ACP) + Diphosphate | cytosol | 6.2.1.20 | - | -
Acyl-[acyl-carrier-protein] synthetase  (n-C16:1) | Acyl carrier protein + ATP + Hexadecenoate (n-C16:1) => AMP + Cis-hexadec-9-enoyl-[acyl-carrier protein] (n-C16:1) + Diphosphate | cytosol | - | - | -
Acyl-[acyl-carrier-protein] synthetase  (n-C18:1) | Acyl carrier protein + ATP + Octadecenoate (n-C18:1) => AMP + Cis-octadec-11-enoyl-[acyl-carrier protein] (n-C18:1) + Diphosphate | cytosol | - | - | -
Acyl-[acyl-carrier-protein] synthetase  (n-C12:0) | Acyl carrier protein + ATP + Dodecanoate (n-C12:0) => AMP + Dodecanoyl-ACP (n-C12:0ACP) + Diphosphate | cytosol | 6.2.1. | - | -
3-oxoacyl-[acyl-carrier-protein] synthase (n-C14:0) | Dodecanoyl-ACP (n-C12:0ACP) + H+ + Malonyl-[acyl-carrier protein] => 3-Oxotetradecanoyl-[acyl-carrier protein] + Acyl carrier protein + CO2 | cytosol | 2.3.1.86 | WP_015255002.1 or WP_015255006.1 | -
3-oxoacyl-[acyl-carrier-protein] reductase (n-C14:0) | 3-Oxotetradecanoyl-[acyl-carrier protein] + H+ + Nicotinamide adenine dinucleotide phosphate - reduced <=> (R)-3-Hydroxytetradecanoyl-[acyl-carrier protein] + Nicotinamide adenine dinucleotide phosphate | cytosol | 2.3.1.86 | WP_015254055.1 or WP_015254902.1 | -
3-hydroxyacyl-[acyl-carrier-protein] dehydratase (n-C14:0) | (R)-3-Hydroxytetradecanoyl-[acyl-carrier protein] => H2O + Trans-Tetradec-2-enoyl-[acyl-carrier protein] | cytosol | 4.2.1.59 | - | -
Enoyl-[acyl-carrier-protein] reductase (NADPH) (n-C14:0) | H+ + Nicotinamide adenine dinucleotide phosphate - reduced + Trans-Tetradec-2-enoyl-[acyl-carrier protein] => Myristoyl-ACP (n-C14:0ACP) + Nicotinamide adenine dinucleotide phosphate | cytosol | 2.3.1.86 | - | -
Enoyl-[acyl-carrier-protein] reductase (NADPH) (n-C4:0) | But-2-enoyl-[acyl-carrier protein] + H+ + Nicotinamide adenine dinucleotide phosphate - reduced => Butyryl-ACP (n-C4:0ACP) + Nicotinamide adenine dinucleotide phosphate | cytosol | 2.3.1.86 | - | -
3-oxoacyl-[acyl-carrier-protein] synthase (n-C12:0) | Decanoyl-ACP (n-C10:0ACP) + H+ + Malonyl-[acyl-carrier protein] => 3-Oxododecanoyl-[acyl-carrier protein] + Acyl carrier protein + CO2 | cytosol | 2.3.1.86 | WP_015255002.1 or WP_015255006.1 | -
3-oxoacyl-[acyl-carrier-protein] reductase (n-C12:0) | 3-Oxododecanoyl-[acyl-carrier protein] + H+ + Nicotinamide adenine dinucleotide phosphate - reduced <=> (R)-3-Hydroxydodecanoyl-[acyl-carrier protein] + Nicotinamide adenine dinucleotide phosphate | cytosol | 2.3.1.86 | WP_015254055.1 or WP_015254902.1 | -
3-hydroxyacyl-[acyl-carrier-protein] dehydratase (n-C12:0) | (R)-3-Hydroxydodecanoyl-[acyl-carrier protein] => H2O + Trans-Dodec-2-enoyl-[acyl-carrier protein] | cytosol | 4.2.1.59 | - | -
Enoyl-[acyl-carrier-protein] reductase (NADPH) (n-C12:0) | H+ + Nicotinamide adenine dinucleotide phosphate - reduced + Trans-Dodec-2-enoyl-[acyl-carrier protein] => Dodecanoyl-ACP (n-C12:0ACP) + Nicotinamide adenine dinucleotide phosphate | cytosol | 2.3.1.86 | - | -
D-alanine-D-alanine ligase (reversible) | 2 D-Alanine + ATP <=> ADP + D-Alanyl-D-alanine + H+ + Phosphate | cytosol | 6.3.2.4 | WP_015255827.1 | -
UDP-N-acetylmuramoyl-L-alanyl-D-glutamyl-meso-2,6-diaminopimeloyl-D-alanyl-D-alanine synthetase | D-Alanyl-D-alanine + ATP + UDP-N-acetylmuramoyl-L-alanyl-D-gamma-glutamyl-meso-2,6-diaminopimelate => ADP + H+ + Phosphate + UDP-N-acetylmuramoyl-L-alanyl-D-glutamyl-meso-2,6-diaminopimeloyl-D-alanyl-D-alanine | cytosol | 6.3.2.10 | WP_015255176.1 | -
Phospho-N-acetylmuramoyl-pentapeptide-transferase (meso-2,6-diaminopimelate) | Undecaprenyl phosphate + UDP-N-acetylmuramoyl-L-alanyl-D-glutamyl-meso-2,6-diaminopimeloyl-D-alanyl-D-alanine => Undecaprenyl-diphospho-N-acetylmuramoyl-L-alanyl-D-glutamyl-meso-2,6-diaminopimeloyl-D-alanyl-D-alanine + UMP | cytosol | 2.7.8.13 | WP_015255175.1 | -
UDP-N-acetylglucosamine-N-acetylmuramyl-(pentapeptide)pyrophosphoryl-undecaprenol N-acetylglucosamine transferase | UDP-N-acetyl-D-glucosamine + Undecaprenyl-diphospho-N-acetylmuramoyl-L-alanyl-D-glutamyl-meso-2,6-diaminopimeloyl-D-alanyl-D-alanine => H+ + Undecaprenyl-diphospho-N-acetylmuramoyl-(N-acetylglucosamine)-L-ala-D-glu-meso-2,6-diaminopimeloyl-D-ala-D-ala + UDP | cytosol | 2.4.1.227 | WP_015255172.1 or WP_015255948.1 or WP_083883017.1 | -
Fatty-acid-CoA ligase (tetradecanoate transport via vectoral Co-A coupling) | ATP [cytosol] + Coenzyme A [cytosol] + H+ [periplasm] + Tetradecanoate (n-C14:0) [periplasm] => AMP [cytosol] + H+ [cytosol] + Diphosphate [cytosol] + Tetradecanoyl-CoA (n-C14:0CoA) [cytosol] | several | - | - | -
Fatty-acid-CoA thioesterase (tetradecanoate) | H2O + Tetradecanoyl-CoA (n-C14:0CoA) => Coenzyme A + H+ + Tetradecanoate (n-C14:0) | cytosol | 3.1.2.2 | WP_015254598.1 | -
Fatty-acid-CoA ligase (tetradecenoate transport via vectoral Co-A coupling) | ATP [cytosol] + Coenzyme A [cytosol] + H+ [periplasm] + Tetradecenoate (n-C14:1) [periplasm] => AMP [cytosol] + H+ [cytosol] + Diphosphate [cytosol] + Tetradecenoyl-CoA (n-C14:1CoA) [cytosol] | several | - | - | -
Fatty-acid-CoA thioesterase (tetradecenoate) | H2O + Tetradecenoyl-CoA (n-C14:1CoA) => Coenzyme A + H+ + Tetradecenoate (n-C14:1) | cytosol | - | - | -
Fatty-acid-CoA ligase (hexadecanoate transport via vectoral Co-A coupling) | ATP [cytosol] + Coenzyme A [cytosol] + H+ [periplasm] + Hexadecanoate (n-C16:0) [periplasm] => AMP [cytosol] + H+ [cytosol] + Palmitoyl-CoA (n-C16:0CoA) [cytosol] + Diphosphate [cytosol] | several | - | - | -
Fatty-acid-CoA thioesterase (hexadecanoate) | H2O + Palmitoyl-CoA (n-C16:0CoA) => Coenzyme A + H+ + Hexadecanoate (n-C16:0) | cytosol | 3.1.2.22 | WP_015254598.1 | -
Fatty-acid-CoA ligase (hexadecenoate transport via vectoral Co-A coupling) | ATP [cytosol] + Coenzyme A [cytosol] + H+ [periplasm] + Hexadecenoate (n-C16:1) [periplasm] => AMP [cytosol] + H+ [cytosol] + Hexadecenoyl-CoA (n-C16:1CoA) [cytosol] + Diphosphate [cytosol] | several | - | - | -
Fatty-acid-CoA thioesterase (hexadecenoate) | H2O + Hexadecenoyl-CoA (n-C16:1CoA) => Coenzyme A + H+ + Hexadecenoate (n-C16:1) | cytosol | - | WP_015254598.1 | -
Glucosamine-1-phosphate N-acetyltransferase | Acetyl-CoA + D-Glucosamine 1-phosphate => N-Acetyl-D-glucosamine 1-phosphate + Coenzyme A + H+ | cytosol | 2.3.1.157 | WP_015256462.1 | -
UDP-N-acetylglucosamine diphosphorylase | N-Acetyl-D-glucosamine 1-phosphate + H+ + UTP => Diphosphate + UDP-N-acetyl-D-glucosamine | cytosol | 2.7.7.23 | WP_015256462.1 | -
UDP-N-acetylglucosamine 1-carboxyvinyltransferase | Phosphoenolpyruvate + UDP-N-acetyl-D-glucosamine => Phosphate + UDP-N-acetyl-3-O-(1-carboxyvinyl)-D-glucosamine | cytosol | 2.5.1.7 | WP_015255170.1 or WP_015256292.1 or WP_015256569.1 | -
UDP-N-acetylenolpyruvoylglucosamine reductase | H+ + Nicotinamide adenine dinucleotide phosphate - reduced + UDP-N-acetyl-3-O-(1-carboxyvinyl)-D-glucosamine => Nicotinamide adenine dinucleotide phosphate + UDP-N-acetylmuramate | cytosol | 1.3.1.98 | WP_015255171.1 | -
UDP-N-acetylmuramoyl-L-alanine synthetase | L-Alanine + ATP + UDP-N-acetylmuramate => ADP + H+ + Phosphate + UDP-N-acetylmuramoyl-L-alanine | cytosol | 6.3.2.8 | WP_015255405.1 | -
UDP-N-acetylmuramoyl-L-alanyl-D-glutamate synthetase | ATP + D-Glutamate + UDP-N-acetylmuramoyl-L-alanine => ADP + H+ + Phosphate + UDP-N-acetylmuramoyl-L-alanyl-D-glutamate | cytosol | 6.3.2.9 | WP_015255174.1 | -
UDP-N-acetylmuramoyl-L-alanyl-D-glutamyl-meso-2,6-diaminopimelate synthetase | Meso-2,6-Diaminoheptanedioate + ATP + UDP-N-acetylmuramoyl-L-alanyl-D-glutamate => ADP + H+ + Phosphate + UDP-N-acetylmuramoyl-L-alanyl-D-gamma-glutamyl-meso-2,6-diaminopimelate | cytosol | 6.3.2.13 | WP_015255177.1 | -
Alpha-D-glucose cytidylyltransferase | CTP + D-Glucose 1-phosphate + H+ <=> Diphosphate + CDP-glucose | cytosol | 2.7.7.33 | - | -
CDP glucose 4 6 dehydratase | CDP-glucose => H2O + CDP-4-dehydro-6-deoxy-D-glucose | cytosol | 4.2.1.45 | - | -
CDP 4 dehydro 6 deoxyglucose reductase | H+ + Nicotinamide adenine dinucleotide - reduced + CDP-4-dehydro-6-deoxy-D-glucose => H2O + Nicotinamide adenine dinucleotide + CDP-4-dehydro-3-6-dideoxy-D-glucose | cytosol | - | - | -
CDP abequose synthase | H+ + Nicotinamide adenine dinucleotide - reduced + CDP-4-dehydro-3-6-dideoxy-D-glucose => Nicotinamide adenine dinucleotide + CDP-abequose | cytosol | - | - | -
Abequosyl transferase | CDP-abequose + Undecaprenyl diphosphate galactose-rhamnose-mannose => CDP + H+ + Undecaprenyl diphosphate galactose-rhamnose-mannose-abequose | cytosol | - | - | -
O-antigen Acetyl-Transferase | Acetyl-CoA + Undecaprenyl diphosphate galactose-rhamnose-mannose-abequose => Coenzyme A + Undecaprenyl diphosphate galactose-rhamnose-mannose-abequose-acetyl | cytosol | - | - | -
Glucose-1-phosphate thymidylyltransferase | DTTP + D-Glucose 1-phosphate + H+ => DTDPglucose + Diphosphate | cytosol | 2.7.7.24 | WP_015256631.1 | -
DTDPglucose 4,6-dehydratase | DTDPglucose => DTDP-4-dehydro-6-deoxy-D-glucose + H2O | cytosol | 4.2.1.46 | WP_015253184.1 or WP_015254089.1 or WP_015254091.1 or WP_015256629.1 | -
DTDP-4-dehydrorhamnose 3,5-epimerase | DTDP-4-dehydro-6-deoxy-D-glucose => DTDP-4-dehydro-6-deoxy-L-mannose | cytosol | 5.1.3.13 | WP_015256630.1 | -
DTDP-4-dehydrorhamnose reductase | DTDP-4-dehydro-6-deoxy-L-mannose + H+ + Nicotinamide adenine dinucleotide phosphate - reduced => DTDP-L-rhamnose + Nicotinamide adenine dinucleotide phosphate | cytosol | 1.1.1.133 | WP_015254090.1 or WP_041854680.1 | -
Rhamnosyl transferase | DTDP-L-rhamnose + Undecaprenyl diphosphate galactose => DTDP + H+ + Undecaprenyl diphosphate galactose-rhamnose | cytosol | - | - | -
Mannosyl transferase | GDP-D-mannose + Undecaprenyl diphosphate galactose-rhamnose => GDP + H+ + Undecaprenyl diphosphate galactose-rhamnose-mannose | cytosol | - | - | -
UTP-glucose-1-phosphate uridylyltransferase (irreversible) | D-Glucose 1-phosphate + H+ + UTP => Diphosphate + UDPglucose | cytosol | 2.7.7.9 | WP_015255970.1 or WP_015256032.1 | -
UDPglucose 6-dehydrogenase | H2O + 2 Nicotinamide adenine dinucleotide + UDPglucose => 3 H+ + 2 Nicotinamide adenine dinucleotide - reduced + UDP-D-glucuronate | cytosol | 1.1.1.22 | WP_015255026.1 | -
Glutamine-fructose-6-phosphate transaminase | D-Fructose 6-phosphate + L-Glutamine => D-Glucosamine 6-phosphate + L-Glutamate | cytosol | 2.6.1.16 | WP_015253337.1 | -
Phosphoglucosamine mutase | D-Glucosamine 1-phosphate <=> D-Glucosamine 6-phosphate | cytosol | 5.4.2.10 | WP_015253336.1 | -
Glutamate racemase | D-Glutamate <=> L-Glutamate | cytosol | 5.1.1.3 | WP_041853977.1 or WP_083883136.1 | -
Mannose-1-phosphate guanylyltransferase (GDP) | GDP + H+ + D-Mannose 1-phosphate => GDP-D-mannose + Phosphate | cytosol | 2.7.7.22 | WP_015254548.1 or WP_015255586.1 | -
GDP-mannose mannosyl hydrolase | GDP-D-mannose + H2O => GDP + H+ + D-Mannose | cytosol | - | - | -
Murein D,D-carboxypeptidase (murein5p3p) (periplasm) | H2O + Two linked disacharide pentapeptide and tripeptide murein units (uncrosslinked, middle of chain) => D-Alanine + Two linked disacharide tetrapeptide and tripeptide murein units (uncrosslinked, middle of chain) | extracellular space | 3.4.16.4 | WP_015253666.1 or WP_015254796.1 | -
Murein polymerizing transglycosylase | 2 Undecaprenyl-diphospho-N-acetylmuramoyl-(N-acetylglucosamine)-L-ala-D-glu-meso-2,6-diaminopimeloyl-D-ala-D-ala => 2 H+ + Two linked disacharide pentapeptide murein units (uncrosslinked, middle of chain) + 2 Undecaprenyl diphosphate | extracellular space | - | WP_015254639.1 | -
Murein crosslinking transpeptidase 1A:(A2pm->D-ala) (periplasm) | Two linked disacharide pentapeptide murein units (uncrosslinked, middle of chain) => D-Alanine + Two disacharide linked murein units, pentapeptide crosslinked tetrapeptide (A2pm->D-ala) (middle of chain) | extracellular space | - | WP_015254639.1 | -
Murein D,D-carboxypeptidase (murein5px4p) (periplasm) | H2O + Two disacharide linked murein units, pentapeptide crosslinked tetrapeptide (A2pm->D-ala) (middle of chain) => D-Alanine + Two disacharide linked murein units, tetrapeptide corsslinked tetrapeptide (A2pm->D-ala) (middle of chain) | extracellular space | 3.4.16.4 | WP_015253666.1 or WP_015254796.1 | -
Murein crosslinking transpeptidase 1B:(A2pm->A2pm) (periplasm) | Two linked disacharide pentapeptide murein units (uncrosslinked, middle of chain) => D-Alanyl-D-alanine + Two disacharide linked murein units, pentapeptide corsslinked tripeptide (A2pm->A2pm) (middle of chain) | extracellular space | - | WP_015254639.1 | -
Murein D,D-carboxypeptidase (murein5p5p) (periplasm) | H2O + Two linked disacharide pentapeptide murein units (uncrosslinked, middle of chain) => D-Alanine + Two linked disacharide pentapeptide and tetrapeptide murein units (uncrosslinked, middle of chain) | extracellular space | 3.4.16.4 | WP_015253666.1 or WP_015254796.1 | -
Murein D,D-carboxypeptidase (murein5p4p) (periplasm) | H2O + Two linked disacharide pentapeptide and tetrapeptide murein units (uncrosslinked, middle of chain) => D-Alanine + Two linked disacharide tetrapeptide murein units (uncrosslinked, middle of chain) | extracellular space | 3.4.16.4 | WP_015253666.1 or WP_015254796.1 | -
Murein polymerizing transglycosylase 2 (three linked units) | Two linked disacharide pentapeptide murein units (uncrosslinked, middle of chain) + Undecaprenyl-diphospho-N-acetylmuramoyl-(N-acetylglucosamine)-L-ala-D-glu-meso-2,6-diaminopimeloyl-D-ala-D-ala => H+ + Three linked disacharide pentapeptide murein units (uncrosslinked, middle of chain) + Undecaprenyl diphosphate | extracellular space | - | WP_015254639.1 | -
Murein crosslinking transpeptidase 1A:(A2pm->D-ala) (periplasm) | Three linked disacharide pentapeptide murein units (uncrosslinked, middle of chain) => 2 D-Alanine + Three disacharide linked murein units (pentapeptide crosslinked tetrapeptide (A2pm->D-ala) tetrapeptide corsslinked tetrapeptide (A2pm->D-ala)) (middle of chain) | extracellular space | - | WP_015254639.1 | -
Murein D,D-carboxypeptidase (murein5px4px4p) (periplasm) | H2O + Three disacharide linked murein units (pentapeptide crosslinked tetrapeptide (A2pm->D-ala) tetrapeptide corsslinked tetrapeptide (A2pm->D-ala)) (middle of chain) => D-Alanine + Three disacharide linked murein units (tetrapeptide crosslinked tetrapeptide (A2pm->D-ala) & tetrapeptide corsslinked tetrapeptide (A2pm->D-ala)) (middle of chain) | extracellular space | 3.4.16.4 | WP_015253666.1 or WP_015254796.1 | -
Undecaprenyl-diphosphatase | H2O + Undecaprenyl diphosphate => H+ + Phosphate + Undecaprenyl phosphate | cytosol | - | WP_015253946.1 or WP_015254453.1 | -
Undecaprenol-phosphate galactosephosphotransferase | 2 H+ + Undecaprenyl phosphate + UDPgalactose => UMP + Undecaprenyl diphosphate galactose | cytosol | - | - | -
Undecaprenyl phosphate transport (external to cytoplasm) | Undecaprenyl phosphate [extracellular space] => Undecaprenyl phosphate [cytosol] | several | - | - | -

Subsystem: Cell Envelope Biosynthesis